Starch and sucrose metabolism - Arthrobacter agilis
KEGG pathway aagi00500
Organism: Arthrobacter agilis (Prokaryotes > Bacteria > Actinomycetota > Arthrobacter)
Derived from the reference map by orthology, which does not show that the pathway is active here.
Only part of this genome's gene assignments is listed here.
Class: Metabolism > Carbohydrate metabolism

[Glycogen degradation, glycogen => glucose-6P (module M00855, complete in this genome)]
Step 1: Starch => D-Glucose 1-phosphate. Starch + Orthophosphate <=> Amylose + D-Glucose 1-phosphate (R02111, EC 2.4.1.1). Catalysed by glycogen phosphorylase: malP (NCTC2676_1_00455); 4-alpha-glucanotransferase: malQ (NCTC2676_1_02786); glycogen debranching enzyme: glgX_1 (NCTC2676_1_00454).
Step 2: D-Glucose 1-phosphate <=> D-Glucose 6-phosphate (R08639, EC 5.4.2.2). Catalysed by phosphoglucomutase: pgm_1 (NCTC2676_1_00078).

[Trehalose biosynthesis, D-glucose-1P => trehalose (module M00565, partly present)]
Step 1: D-Glucose 1-phosphate => ADP-glucose. ATP + D-Glucose 1-phosphate <=> Diphosphate + ADP-glucose (R00948, EC 2.7.7.27). Catalysed by glucose-1-phosphate adenylyltransferase: glgC_1 (NCTC2676_1_01341), glgC_2 (NCTC2676_1_02710).
Step 2: ADP-glucose => Amylose. Reaction R02421.
Step 3: Amylose <=> Starch (R02110, EC 2.4.1.18). Catalysed by 1,4-alpha-glucan branching enzyme: glgB (NCTC2676_1_00460).
Step 4: Starch => Maltodextrin. Starch + n H2O <=> (n+1) Maltodextrin (R11261, EC 3.2.1.68). Catalysed by isoamylase: glgX_2 (NCTC2676_1_02267).
Step 5: Maltodextrin <=> 1-alpha-D-[(1->4)-alpha-D-Glucosyl](n-1)-alpha-D-glucopyranoside (R01824, EC 5.4.99.15). Catalysed by (1->4)-alpha-D-glucan 1-alpha-D-glucosylmutase: treY (NCTC2676_1_02266).
Step 6: 1-alpha-D-[(1->4)-alpha-D-Glucosyl](n-1)-alpha-D-glucopyranoside => alpha,alpha-Trehalose. 1-alpha-D-[(1->4)-alpha-D-Glucosyl](n-1)-alpha-D-glucopyranoside + H2O <=> alpha,alpha-Trehalose + Maltodextrin (R11256, EC 3.2.1.141). Catalysed by maltooligosyltrehalose trehalohydrolase: treZ (NCTC2676_1_02265).

[Further reactions]
* D-Glucose 1-phosphate => UDP-glucose. UTP + D-Glucose 1-phosphate <=> Diphosphate + UDP-glucose (R00289, EC 2.7.7.9). Catalysed by UTP--glucose-1-phosphate uridylyltransferase: gtaB (NCTC2676_1_02178).
* D-Glucose => D-Glucose 6-phosphate. ATP + D-Glucose <=> ADP + D-Glucose 6-phosphate (R00299, EC 2.7.1.2). Catalysed by glucokinase: glkA (NCTC2676_1_01067).
* alpha,alpha-Trehalose => D-Glucose + beta-D-Glucose 1-phosphate. alpha,alpha-Trehalose + Orthophosphate <=> D-Glucose + beta-D-Glucose 1-phosphate (R02727, EC 2.4.1.64). Catalysed by alpha,alpha-trehalose phosphorylase: kojP (NCTC2676_1_02856).
* D-Glucose 6-phosphate <=> D-Fructose 6-phosphate (R00771, EC 5.3.1.9). Catalysed by glucose-6-phosphate isomerase: pgi (NCTC2676_1_01308).
* UDP-glucose + D-Glucose 6-phosphate => alpha,alpha'-Trehalose 6-phosphate. UDP-glucose + alpha-D-Glucose 6-phosphate <=> UDP + alpha,alpha'-Trehalose 6-phosphate (R02737, EC 2.4.1.15). Catalysed by trehalose 6-phosphate synthase: otsA (NCTC2676_1_00471).
* alpha,alpha'-Trehalose 6-phosphate => alpha,alpha-Trehalose. alpha,alpha'-Trehalose 6-phosphate + H2O <=> alpha,alpha-Trehalose + Orthophosphate (R02778, EC 3.1.3.12). Catalysed by trehalose 6-phosphate phosphatase: NCTC2676_1_00470.
* D-Glucose 1-phosphate + ADP-glucose => alpha-Maltose 1-phosphate. ADP-glucose + D-Glucose 1-phosphate <=> ADP + alpha-Maltose 1-phosphate (R11530, EC 2.4.1.342). Catalysed by alpha-maltose-1-phosphate synthase: glgA (NCTC2676_1_01342).
* alpha-Maltose 1-phosphate => Amylose. alpha-Maltose 1-phosphate + Amylose(n) <=> Orthophosphate + Amylose(n+2) (R09994, EC 2.4.99.16). Catalysed by starch synthase (maltosyl-transferring): glgE1 (NCTC2676_1_00456).
* Cellobiose => D-Glucose. Cellobiose + H2O <=> 2 D-Glucose (R00306, EC 3.2.1.21). Catalysed by beta-glucosidase: bglB_1 (NCTC2676_1_00222); beta-glucosidase: NCTC2676_1_00269, bglB_2 (NCTC2676_1_02524).
* 6-Phospho-beta-D-glucosyl-(1,4)-D-glucose => D-Glucose 6-phosphate + D-Glucose. 6-Phospho-beta-D-glucosyl-(1,4)-D-glucose + H2O <=> D-Glucose + D-Glucose 6-phosphate (R00839, EC 3.2.1.86). Catalysed by 6-phospho-beta-glucosidase: pagL (NCTC2676_1_02260).
* Cellodextrin => Cellobiose + D-Glucose. Cellodextrin + (n-2) H2O <=> (n-2) D-Glucose + Cellobiose (R02887, EC 3.2.1.21). Catalysed by beta-glucosidase: bglB_1; beta-glucosidase: NCTC2676_1_00269, bglB_2.
* Starch <=> Dextrin + Maltose (R02112, EC 3.2.1.1, 3.2.1.133). Catalysed by cyclomaltodextrinase / maltogenic alpha-amylase / neopullulanase: nplT (NCTC2676_1_02822); maltose alpha-D-glucosyltransferase / alpha-amylase: treS_1 (NCTC2676_1_00457).
* Maltose => D-Glucose. Maltose + H2O <=> 2 D-Glucose (R00028, EC 3.2.1.20). Catalysed by alpha-glucosidase: malL_1 (NCTC2676_1_00627), tvaI (NCTC2676_1_02635), malL_2 (NCTC2676_1_02639).
* Maltose <=> alpha,alpha-Trehalose (R01557, EC 5.4.99.16). Catalysed by maltose alpha-D-glucosyltransferase / alpha-amylase: treS_1.
* Maltose => D-Glucose + Amylose. Amylose + n D-Glucose <=> n Maltose (R05196, EC 2.4.1.25). Catalysed by 4-alpha-glucanotransferase: malQ.
* Cyclomaltodextrin => Maltodextrin. Cyclomaltodextrin + H2O <=> Maltodextrin (R03122, EC 3.2.1.54). Catalysed by cyclomaltodextrinase / maltogenic alpha-amylase / neopullulanase: nplT.
* Maltodextrin => Maltose. Maltodextrin + H2O <=> Maltose (R11262, EC 3.2.1.1, 3.2.1.133). Catalysed by cyclomaltodextrinase / maltogenic alpha-amylase / neopullulanase: nplT; maltose alpha-D-glucosyltransferase / alpha-amylase: treS_1.
* Sucrose => D-Glucose + D-Fructose. Sucrose + H2O <=> D-Fructose + D-Glucose (R00801, EC 3.2.1.20). Catalysed by alpha-glucosidase: malL_1, tvaI, malL_2.
* D-Fructose => D-Fructose 6-phosphate. ATP + D-Fructose <=> ADP + D-Fructose 6-phosphate (R00760, EC 2.7.1.4). Catalysed by fructokinase: iolC (NCTC2676_1_00068).
* Sucrose => D-Fructose + Amylose. Sucrose + Amylose <=> D-Fructose + Amylose (R01823, EC 2.4.1.4). Catalysed by amylosucrase: ams (NCTC2676_1_02217).
* beta-D-Glucoside => D-Glucose. beta-D-Glucoside + H2O <=> D-Glucose + ROH (R03527, EC 3.2.1.21). Catalysed by beta-glucosidase: bglB_1; beta-glucosidase: NCTC2676_1_00269, bglB_2.

[Modules complete in this genome]
* Glycogen degradation, glycogen => glucose-6P (M00855)
